L-serine biosynthesis in Neisseria gonorrhoeae

Class: Amino-acid biosynthesis. Proteins placed by automatic annotation (unreviewed entries).

Sub-pathway: L-serine from 3-phospho-D-glycerate
Step 2 of 3: phosphoserine transaminase (EC 2.6.1.52). Genes: serC (E8M63_10585, Q83TV3), serC (Q83U43)
  O-phospho-L-serine + 2-oxoglutarate = 3-phosphooxypyruvate + L-glutamate [RHEA:14329]
  4-(phosphooxy)-L-threonine + 2-oxoglutarate = (R)-3-hydroxy-2-oxo-4-phosphooxybutanoate + L-glutamate [RHEA:16573]
